Heme biosynthesis in Peterkaempfera bronchialis DSM 106435

Genome GCF_003258605.2 (Actinomycetota); 10 of 14 orthologous groups present.

- GlnS, Glutamyl-tRNA synthetase (COG0008; EC 6.1.1.17): C7M71_RS15050 (WP_229759126.1, 457 aa), C7M71_RS21345 (WP_229758833.1, 503 aa)
- HemA, Glutamyl-tRNA reductase (COG0373; EC 1.2.1.70): C7M71_RS17530 (WP_111489438.1, 452 aa)
- HemL, Glutamate-1-semialdehyde aminotransferase (COG0001; EC 5.4.3.8): C7M71_RS01625 (WP_111490114.1, 449 aa), C7M71_RS01945 (WP_111493719.1, 287 aa), C7M71_RS17650 (WP_111489458.1, 443 aa)
- HemB, Delta-aminolevulinic acid dehydratase (porphobilinogen synthase) (COG0113; EC 4.2.1.24): C7M71_RS17545 (WP_111489440.1, 327 aa)
- HemC, Porphobilinogen deaminase (COG0181; EC 2.5.1.61): C7M71_RS12675 (WP_229758688.1, 322 aa), C7M71_RS17535 (WP_111489482.1, 342 aa), C7M71_RS26435 (WP_111491668.1, 311 aa)
- HemD, Uroporphyrinogen-III synthase (COG1587; EC 4.2.1.75): C7M71_RS12485 (WP_111491787.1, 290 aa), C7M71_RS17540 (WP_111489439.1, 562 aa)
- HemE, Uroporphyrinogen-III decarboxylase (COG0407; EC 4.1.1.37): C7M71_RS23300 (WP_229759211.1, 356 aa)
- HemY, Protoporphyrinogen IX oxidase (COG1232; EC 1.3.3.4): C7M71_RS23310 (WP_114914519.1, 503 aa)
- HemH, Protoheme ferro-lyase (ferrochelatase) (COG0276; EC 4.99.1.1): C7M71_RS22900 (WP_114914514.1, 390 aa)
- CysG2, Siroheme synthase (precorrin-2 oxidase/ferrochelatase domain) (COG1648; EC 1.3.1.76): C7M71_RS28065 (WP_111494312.1, 436 aa)
Not found in this genome: HemF (COG0408), HemN (COG0635), FldA (COG0716), HemJ (COG1981)
